3-deoxy-D-manno-octulosonate biosynthesis in Bartonella fuyuanensis

Class: Carbohydrate biosynthesis. Proteins placed by automatic annotation (unreviewed entries).

Sub-pathway: 3-deoxy-D-manno-octulosonate from D-ribulose 5-phosphate
Step 2 of 3: 3-deoxy-8-phosphooctulonate synthase (EC 2.5.1.55). Genes: kdsA (GGR08_001147, A0A840E1I6)
  D-arabinose 5-phosphate + phosphoenolpyruvate + H2O = 3-deoxy-alpha-D-manno-2-octulosonate-8-phosphate + phosphate [RHEA:14053]
